Phosphatidylethanolamine biosynthesis in Formicarius rufipectus

Class: Phospholipid metabolism. Proteins placed by automatic annotation (unreviewed entries).

Other members. Genes: Pcyt2 (FORRUF_R07785, A0A7L0NCQ3), Pisd (FORRUF_R09327, A0A7L0NUU7)
